Organism: Methanospirillum lacunae. Proteins placed by automatic annotation (unreviewed entries).

Sub-pathway: GDP-L-fucose from GDP-alpha-D-mannose
Step 2 of 2: GDP-L-fucose synthase (EC 1.1.1.271). Genes: fcl (DK846_13785, A0A2V2MZ32)
  GDP-beta-L-fucose + NADP(+) = GDP-4-dehydro-alpha-D-rhamnose + NADPH + H(+) [RHEA:18885]

Pathway: GDP-L-fucose biosynthesis via de novo pathway (nucleotide-sugar biosynthesis) in Methanospirillum lacunae.
